Hid1
Organism: Mus musculus (translated from human by orthology)
Evidence: text mining, prediction, high-throughput screens or automatic expansion of pathway diagrams; not curated as such by hand
Identifier: Q8R1F6
Protein name: Protein HID1

Text-mined or predicted regulation:
Transcription factors without a cited paper, each regulates transcription of Hid1: Bhlhe40, Mbd1, Thap1 [ReMap, DoRothEA confidence D]; Ctcf, Egr1, Esr1, Ets1, Foxa1, Hnf4a, Stat1, Tfap2c [PAZAR, DoRothEA confidence D]